beta-Lactam resistance - Ancylobacter sp. TS-1
KEGG pathway anc01501
Organism: Ancylobacter sp. TS-1 (Prokaryotes > Bacteria > Alphaproteobacteria > Ancylobacter)
The steps and any description are KEGG's general ones. This genome's genes are matched to them by orthology.
Class: Human Diseases > Drug resistance: antimicrobial

Interactions and regulation (reference wiring, genes placed by orthology)
  Key: -> activation, -| inhibition, => induced expression, =| repressed expression, --- binding, -+- dissociation, ..> indirect effect, -/- lost interaction, ... state change.
  ampC -| beta-Lactam antibiotics
  beta-Lactam antibiotics -| GBB76_15170 [mrcA]/GBB76_02230 [mrcA]/GBB76_00430 [mrcA]; GBB76_09670 [ftsI]; the complex of GBB76_17930 [acrB] + GBB76_17925 [acrA] + GBB76_05090 [tolC]
  beta-Lactam antibiotics -> GBB76_14600 [ampG] (indirect effect)
  GBB76_14600 [ampG] -> nagZ (indirect effect)

Genes
  GBB76_14600: MFS transporter [K08218]
  nagZ (GBB76_05025): beta-N-acetylhexosaminidase [K01207; EC 3.2.1.52]
  ampC (GBB76_15090): class C beta-lactamase [K01467; EC 3.5.2.6]
  GBB76_17925: efflux RND transporter periplasmic adaptor subunit [K03585]
  GBB76_17930: MMPL family transporter [K18138]
  GBB76_05090: TolC family outer membrane protein [K12340]
  GBB76_15170: PBP1A family penicillin-binding protein [K05366; EC 2.4.99.28, 3.4.16.4]
  GBB76_02230: PBP1A family penicillin-binding protein [K05366; EC 2.4.99.28, 3.4.16.4]
  GBB76_00430: PBP1A family penicillin-binding protein [K05366; EC 2.4.99.28, 3.4.16.4]
  GBB76_09670: penicillin-binding protein 2 [K03587; EC 3.4.16.4]
